A KEGG organism pathway
Organism: Paraburkholderia phytofirmans PsJN (Prokaryotes > Bacteria > Betaproteobacteria > Paraburkholderia)
Genes are placed on KEGG's reference pathway by orthology. The organism may not use every step.
Only part of this genome's gene assignments is listed here.

Reaction sequence 1
(1) Acetyl-CoA <=> Acetyl phosphate. Acetyl-CoA + Orthophosphate <=> CoA + Acetyl phosphate (R00230, EC 2.3.1.8). Catalysed by phosphate acetyltransferase: Bphyt_4368, Bphyt_5578.
(2) Acetyl phosphate <=> Acetate. ATP + Acetate <=> ADP + Acetyl phosphate (R00315, EC 2.7.2.1). Catalysed by acetate kinase: Bphyt_5272.

Reaction sequence 2 (genes listed for only part of it)
(1) Acetyl-CoA => Pyruvate. Reaction R01196 or R10866.
(2) Pyruvate => Phosphoenolpyruvate. ATP + Pyruvate + H2O <=> AMP + Phosphoenolpyruvate + Orthophosphate (R00199, EC 2.7.9.2). Catalysed by pyruvate, water dikinase: Bphyt_2438.
(3) Phosphoenolpyruvate => Oxaloacetate. Orthophosphate + Oxaloacetate <=> H2O + Phosphoenolpyruvate + CO2 (R00345, EC 4.1.1.31). Catalysed by phosphoenolpyruvate carboxylase: Bphyt_1068.
(4) Oxaloacetate => (S)-Malate. (S)-Malate + NAD+ <=> Oxaloacetate + NADH + H+ (R00342, EC 1.1.1.37). Catalysed by malate dehydrogenase: Bphyt_6858.
(5) (S)-Malate <=> Fumarate. (S)-Malate <=> Fumarate + H2O (R01082, EC 4.2.1.2). Catalysed by fumarate hydratase, class I: Bphyt_1413; fumarate hydratase, class II: Bphyt_2947.
(6) Fumarate <=> Succinate. Quinone + Succinate <=> Hydroquinone + Fumarate (R02164, EC 1.3.5.1). Catalysed by succinate dehydrogenase flavoprotein subunit: Bphyt_6854; succinate dehydrogenase iron-sulfur subunit: Bphyt_6853; succinate dehydrogenase cytochrome b subunit: Bphyt_6856; succinate dehydrogenase membrane anchor subunit: Bphyt_6855.
(7) Succinate => Succinyl-CoA. ATP + Succinate + CoA <=> ADP + Orthophosphate + Succinyl-CoA (R00405, EC 6.2.1.5). Catalysed by succinyl-CoA synthetase alpha subunit: Bphyt_3291; succinyl-CoA synthetase beta subunit: Bphyt_3292.
(8) Succinyl-CoA => 2-Oxoglutarate. Reaction R01197.
(9) 2-Oxoglutarate => Isocitrate. Isocitrate + NADP+ <=> 2-Oxoglutarate + CO2 + NADPH + H+ (R00267, EC 1.1.1.42). Catalysed by isocitrate dehydrogenase: Bphyt_3169, Bphyt_4080.
(10) Isocitrate => cis-Aconitate. Isocitrate <=> cis-Aconitate + H2O (R01900, EC 4.2.1.3). Catalysed by aconitate hydratase 2 / 2-methylisocitrate dehydratase: Bphyt_2047; aconitate hydratase A / 2-methylisocitrate dehydratase: Bphyt_6863.
(11) cis-Aconitate => Citrate. Citrate <=> cis-Aconitate + H2O (R01325, EC 4.2.1.3). Catalysed by aconitate hydratase 2 / 2-methylisocitrate dehydratase: Bphyt_2047; aconitate hydratase A / 2-methylisocitrate dehydratase: Bphyt_6863.
(12) Citrate => (3S)-Citryl-CoA. Reaction R01322.
(13) (3S)-Citryl-CoA => Oxaloacetate + Acetyl-CoA. Reaction R00354.

Further reactions
  Acetyl-CoA => Malonyl-CoA. ATP + Acetyl-CoA + HCO3- <=> ADP + Orthophosphate + Malonyl-CoA (R00742, EC 6.4.1.2). Catalysed by acetyl-CoA carboxylase, biotin carboxylase subunit: Bphyt_3427; acetyl-CoA carboxylase carboxyl transferase subunit alpha: Bphyt_2508; acetyl-CoA carboxylase carboxyl transferase subunit beta: Bphyt_6839; acetyl-CoA carboxylase biotin carboxyl carrier protein: Bphyt_3426.
  Acetoacetyl-CoA => Acetyl-CoA. 2 Acetyl-CoA <=> CoA + Acetoacetyl-CoA (R00238, EC 2.3.1.9). Catalysed by acetyl-CoA C-acetyltransferase: Bphyt_0461, Bphyt_1673, Bphyt_1844, Bphyt_1850, Bphyt_1927, Bphyt_4419.
  Acetate => Acetyl-CoA. ATP + Acetate + CoA <=> AMP + Diphosphate + Acetyl-CoA (R00235, EC 6.2.1.1). Catalysed by acetyl-CoA synthetase: Bphyt_1416, Bphyt_2727, Bphyt_5594, Bphyt_5649, Bphyt_6450.

This pathway is Carbon fixation pathways in prokaryotes - Paraburkholderia phytofirmans PsJN.
KEGG pathway bpy00720
Class: Metabolism > Energy metabolism

Modules complete in this genome
  Phosphate acetyltransferase-acetate kinase pathway, acetyl-CoA => acetate (M00579)
